EMBL GEMs Nocardia niwae NBRC 108934 DSM 45340: Transport, Outer Membrane
Organism: Nocardia niwae NBRC 108934 DSM 45340
8 reactions and 2 genes.
The model file names no subsystems; reactions are grouped by the subsystem or pathway that their identifiers have in BiGG, VMH, KEGG or MetaCyc, so a group may be only a fragment of its pathway.

1. 4-hydroxybenzaldehyde transport via diffusion (extracellular to periplasm) (4HBALDtex)
   4-Hydroxybenzaldehyde [extracellular space] <=> 4-Hydroxybenzaldehyde [periplasm]

2. Arsenate transporter (extracellular to periplasm) (ASO4tex)
   Arsenate [extracellular space] <=> Arsenate [periplasm]

3. CHOLS LPAREN ex RPAREN (CHOLS_ex)
   Choline sulfate [extracellular space] <=> Choline sulfate [periplasm]
   Genes: WP_063019982.1

4. Deoxyadenosine transport via diffusion (extracellular to periplasm) (DADNtex)
   Deoxyadenosine [extracellular space] <=> Deoxyadenosine [periplasm]

5. Deoxycytidine transport via diffusion (extracellular to periplasm) (DCYTtex)
   Deoxycytidine [extracellular space] <=> Deoxycytidine [periplasm]

6. 4-hydroxyphenylacetate transport via diffusion (extracellular to periplasm) (HPAtex)
   4-Hydroxyphenylacetate [extracellular space] <=> 4-Hydroxyphenylacetate [periplasm]
   Genes: WP_063020828.1

7. Isobutyrate transport via diffusion (extracellular to periplasm) (IBTtex)
   Isobutyrate [extracellular space] <=> Isobutyrate [periplasm]

8. Protoheme transport irreversible out via diffusion (periplasm to extracellular) (PHEMEtiex)
   Protoheme [periplasm] => Protoheme [extracellular space]